Heme biosynthesis in Rheinheimera mangrovi LHK132

Genome GCF_003990335.1 (Gammaproteobacteria); 13 of 14 orthologous groups present.

- GlnS, Glutamyl-tRNA synthetase (COG0008; EC 6.1.1.17): EK374_RS04040 (WP_127020367.1, 298 aa), EK374_RS06360 (WP_127021190.1, 468 aa), EK374_RS09160 (WP_127022288.1, 553 aa)
  tRNA(Glu) + L-glutamate + ATP = L-glutamyl-tRNA(Glu) + AMP + diphosphate
- HemA, Glutamyl-tRNA reductase (COG0373; EC 1.2.1.70): EK374_RS15755 (WP_127025514.1, 415 aa)
  (S)-4-amino-5-oxopentanoate + tRNA(Glu) + NADP(+) = L-glutamyl-tRNA(Glu) + NADPH + H(+)
- HemL, Glutamate-1-semialdehyde aminotransferase (COG0001; EC 5.4.3.8): EK374_RS04085 (WP_127020381.1, 428 aa)
  (S)-4-amino-5-oxopentanoate = 5-aminolevulinate
- HemB, Delta-aminolevulinic acid dehydratase (porphobilinogen synthase) (COG0113; EC 4.2.1.24): EK374_RS00600 (WP_127019193.1, 334 aa)
  2 5-aminolevulinate = porphobilinogen + 2 H2O + H(+)
- HemC, Porphobilinogen deaminase (COG0181; EC 2.5.1.61): EK374_RS01340 (WP_127019465.1, 308 aa)
  4 porphobilinogen + H2O = hydroxymethylbilane + 4 NH4(+)
- HemD, Uroporphyrinogen-III synthase (COG1587; EC 4.2.1.75): EK374_RS01345 (WP_127019467.1, 256 aa)
  hydroxymethylbilane = uroporphyrinogen III + H2O
- HemE, Uroporphyrinogen-III decarboxylase (COG0407; EC 4.1.1.37): EK374_RS01185 (WP_127019413.1, 362 aa)
  uroporphyrinogen III + 4 H(+) = coproporphyrinogen III + 4 CO2
- HemF, Coproporphyrinogen III oxidase, oxygen-dependent (COG0408; EC 1.3.3.3): EK374_RS00160 (WP_127019045.1, 306 aa)
  coproporphyrinogen III + O2 + 2 H(+) = protoporphyrinogen IX + 2 CO2 + 2 H2O
- HemN, Coproporphyrinogen III oxidase, SAM-dependent (COG0635; EC 1.3.98.3): EK374_RS12405 (WP_127023986.1, 387 aa), EK374_RS17550 (WP_127025832.1, 453 aa)
  coproporphyrinogen III + 2 S-adenosyl-L-methionine = protoporphyrinogen IX + 2 5'-deoxyadenosine + 2 L-methionine + 2 CO2
- FldA, Protoporphyrinogen IX dehydrogenase (menaquionone) (COG0716; EC 1.3.5.3): EK374_RS04770 (WP_127020612.1, 178 aa), EK374_RS05990 (WP_127021064.1, 146 aa), EK374_RS10540 (WP_127022993.1, 176 aa), EK374_RS20585 (WP_127026388.1, 145 aa)
  protoporphyrinogen IX + 3 a quinone = protoporphyrin IX + 3 a quinol
- HemJ, Protoporphyrinogen oxidase HemJ (COG1981; EC 1.3.99.-): EK374_RS04095 (WP_127020384.1, 143 aa)
- HemH, Protoheme ferro-lyase (ferrochelatase) (COG0276; EC 4.99.1.1): EK374_RS18140 (WP_127025940.1, 358 aa)
- CysG2, Siroheme synthase (precorrin-2 oxidase/ferrochelatase domain) (COG1648; EC 1.3.1.76): EK374_RS19455 (WP_127026600.1, 472 aa)
  precorrin-2 + NAD(+) = sirohydrochlorin + NADH + 2 H(+)
Not found in this genome: HemY (COG1232)
